# Bacillus subtilis subsp. subtilis CU1050

Carbohydrate-active enzymes of this genome, by CAZy family (locus or protein name [GenBank protein]).
Taxonomy ID: 135461
Lineage: cellular organisms; Bacteria; Bacillati; Bacillota; Bacilli; Caryophanales; Bacillaceae; Bacillus; Bacillus subtilis group; Bacillus subtilis
Glycoside Hydrolases (GH) in 50 proteins; GlycosylTransferases (GT) in 44 proteins; Polysaccharide Lyases (PL) in 7 proteins; Carbohydrate Esterases (CE) in 11 proteins; Carbohydrate-Binding Modules (CBM) in 26 proteins

GH1
  AWM80_02005 [AMB22770.1]
  AWM80_20070 [AMB26489.1]
  AWM80_03215 [AMB22997.1]
  AWM80_20505 [AMB26258.1]
GH3
  AWM80_01080 [AMB22596.1]
GH4
  AWM80_03950 [AMB23131.1]
  AWM80_15275 [AMB25285.1]
  AWM80_19705 [AMB26102.1]
  AWM80_04485 [AMB23236.1]
GH5+CBM3
  AWM80_09840 [AMB24249.1]
GH11
  AWM80_10205 [AMB24318.1]
GH13
  AWM80_04290 [AMB23197.1]
  AWM80_01705 [AMB22712.1]
  AWM80_15910 [AMB25384.1]
  AWM80_17620 [AMB25705.1]
GH13+CBM26
  AWM80_01810 [AMB22732.1]
GH16
  AWM80_19975 [AMB26156.1]
GH18
  AWM80_07545 (fragment) [AMB23805.1]
  AWM80_07550 (fragment) [AMB23806.1]
  AWM80_17350 [AMB25654.1]
GH23
  AWM80_10380 [AMB24348.1]
  AWM80_06320 [AMB23567.1]
GH26
  AWM80_03235 [AMB23001.1]
GH30
  AWM80_09850 [AMB24251.1]
GH32
  AWM80_19430 [AMB26049.1]
  AWM80_17565 [AMB25695.1]
GH32+CBM66
  AWM80_13580 [AMB24961.1]
GH42
  AWM80_17405 [AMB25665.1]
  AWM80_03925 [AMB23126.1]
GH43
  AWM80_20105 [AMB26178.1]
  AWM80_14525 [AMB25143.1]
GH43+CBM6
  AWM80_09855 [AMB24252.1]
GH43+CBM91
  AWM80_09530 [AMB24188.1]
GH46
  AWM80_13505 [AMB24947.1]
GH51
  AWM80_14365 [AMB26443.1]
  AWM80_14480 [AMB25134.1]
GH53
  AWM80_17400 [AMB25664.1]
GH65
  AWM80_17625 [AMB25706.1]
GH68
  AWM80_17560 [AMB25694.1]
GH73
  AWM80_18255 [AMB25823.1]
  AWM80_15815 [AMB25366.1]
GH105
  AWM80_15190 [AMB25268.1]
  AWM80_03885 [AMB23118.1]
GH126
  AWM80_02460 [AMB22856.1]
GH171
  AWM80_01075 [AMB22595.1]
GT1
  AWM80_10540 [AMB24378.1]
  AWM80_06685 [AMB23637.1]
  AWM80_03155 [AMB22986.1]
GT2
  AWM80_04695 [AMB23276.1]
  AWM80_04035 [AMB23146.1]
  AWM80_17485 [AMB25680.1]
  AWM80_18125 [AMB25800.1]
  AWM80_17500 [AMB25683.1]
  AWM80_18200 [AMB25813.1]
  AWM80_02475 [AMB22859.1]
  AWM80_18195 [AMB25812.1]
  AWM80_07330 [AMB23763.1]
  AWM80_10745 [AMB24419.1]
  AWM80_19400 [AMB26043.1]
  AWM80_17475 [AMB25678.1]
  AWM80_07060 [AMB23712.1]
  AWM80_19360 [AMB26036.1]
GT4
  AWM80_17505 [AMB25684.1]
  AWM80_18120 [AMB25799.1]
  AWM80_15585 [AMB25347.1]
  AWM80_17495 [AMB25682.1]
  AWM80_18230 [AMB25818.1]
  AWM80_11185 [AMB24501.1]
  AWM80_12465 [AMB24745.1]
  AWM80_15570 [AMB25344.1]
  AWM80_18145 [AMB25803.1]
GT5
  AWM80_15605 [AMB25351.1]
GT8
  AWM80_19630 [AMB26087.1]
GT26
  AWM80_18240 [AMB25820.1]
GT28
  AWM80_10900 [AMB24449.1]
  AWM80_08325 [AMB23955.1]
  AWM80_07310 [AMB23760.1]
GT35
  AWM80_15600 [AMB25350.1]
GT51
  AWM80_16025 [AMB26454.1]
  AWM80_05560 [AMB23422.1]
  AWM80_19155 [AMB25996.1]
  AWM80_11115 [AMB24487.1]
GT119
  AWM80_19470 [AMB26057.1]
  AWM80_08320 [AMB23954.1]
  AWM80_08120 [AMB23917.1]
GT122
  AWM80_17490 [AMB25681.1]
GTnc
  AWM80_04030 [AMB23145.1]
  AWM80_19330 [AMB26030.1]
  AWM80_04040 [AMB23147.1]
PL1
  AWM80_04170 [AMB23173.1]
  AWM80_10120 [AMB24304.1]
PL3
  AWM80_17820 [AMB25740.1]
PL9
  AWM80_18600 [AMB26480.1]
PL11
  AWM80_03910 [AMB23123.1]
  AWM80_03915 [AMB23124.1]
PL26
  AWM80_03930 [AMB23127.1]
CE4
  AWM80_00955 [AMB22586.1]
  AWM80_09070 [AMB24100.1]
  AWM80_04380 [AMB23215.1]
  AWM80_06620 [AMB23624.1]
  AWM80_05335 [AMB23378.1]
CE7
  AWM80_01880 [AMB22745.1]
CE9
  AWM80_17850 [AMB25746.1]
CE12
  AWM80_03920 [AMB23125.1]
  AWM80_03895 [AMB23120.1]
  AWM80_20000 [AMB26160.1]
CE14
  AWM80_11190 [AMB24502.1]
CBM34+GH13
  AWM80_17650 [AMB25710.1]
CBM48+GH13
  AWM80_15620 [AMB25353.1]
CBM50
  AWM80_07020 [AMB23704.1]
  AWM80_11470 [AMB24555.1]
  AWM80_06810 [AMB23662.1]
  AWM80_07535 [AMB23803.1]
  AWM80_06955 [AMB23691.1]
  AWM80_14010 [AMB25043.1]
  AWM80_13040 [AMB24859.1]
  AWM80_14155 [AMB25072.1]
  AWM80_07700 [AMB23836.1]
  AWM80_07540 [AMB23804.1]
CBM50+CBM50
  AWM80_10420 [AMB24356.1]
CBM50+CBM50+CBM50
  AWM80_05220 [AMB23356.1]
CBM50+CBM50+CBM50+CBM50
  AWM80_10535 [AMB24377.1]
CBM50+CBM50+CBM50+CBM50+CBM50
  AWM80_05195 [AMB23351.1]
CBM50+CBM50+GH18
  AWM80_03150 [AMB22985.1]
  AWM80_00110 [AMB22443.1]
CBM63
  AWM80_10110 [AMB24302.1]
CBM68+CBM48+GH13
  AWM80_15100 [AMB25250.1]